Pathway: Citrate cycle (TCA cycle) - Granulicella sp. WH15
KEGG pathway grw00020
Organism: Granulicella sp. WH15 (Prokaryotes > Bacteria > Acidobacteriota > Granulicella)
Genes are placed on KEGG's reference pathway by orthology. The organism may not use every step.
Class: Metabolism > Carbohydrate metabolism

Citrate cycle, first carbon oxidation, oxaloacetate => 2-oxoglutarate (module M00010, complete in this genome)
Step 1: Oxaloacetate + Acetyl-CoA <=> Citrate. Citrate + CoA <=> Acetyl-CoA + H2O + Oxaloacetate (R00351, EC 2.3.3.5). Catalysed by 2-methylcitrate synthase: prpC (FTO74_17160), FTO74_17190.
Step 2: Citrate <=> Isocitrate. Citrate <=> cis-Aconitate + H2O (R01325, EC 4.2.1.3). Catalysed by aconitate hydratase A / 2-methylisocitrate dehydratase: FTO74_00765. Then: Isocitrate <=> cis-Aconitate + H2O (R01900, EC 4.2.1.3). Catalysed by aconitate hydratase A / 2-methylisocitrate dehydratase: FTO74_00765. Alternatively: Citrate <=> Isocitrate (R01324, EC 4.2.1.3). Catalysed by aconitate hydratase A / 2-methylisocitrate dehydratase: FTO74_00765.
Step 3: Isocitrate <=> 2-Oxoglutarate. Isocitrate + NAD+ <=> 2-Oxoglutarate + CO2 + NADH + H+ (R00709, EC 1.1.1.41). Catalysed by isocitrate dehydrogenase (NAD+): FTO74_03380.

Pyruvate oxidation, pyruvate => acetyl-CoA (module M00307, complete in this genome)
Step 1: Pyruvate + Thiamin diphosphate => 2-(alpha-Hydroxyethyl)thiamine diphosphate. Pyruvate + Thiamin diphosphate <=> 2-(alpha-Hydroxyethyl)thiamine diphosphate + CO2 (R00014, EC 1.2.4.1). Catalysed by pyruvate dehydrogenase E1 component: aceE (FTO74_06840).
Step 2: 2-(alpha-Hydroxyethyl)thiamine diphosphate + Enzyme N6-(lipoyl)lysine <=> [Dihydrolipoyllysine-residue acetyltransferase] S-acetyldihydrolipoyllysine + Thiamin diphosphate (R03270, EC 1.2.4.1). Catalysed by pyruvate dehydrogenase E1 component: aceE.
Step 3: [Dihydrolipoyllysine-residue acetyltransferase] S-acetyldihydrolipoyllysine <=> Acetyl-CoA + Enzyme N6-(dihydrolipoyl)lysine. Acetyl-CoA + Enzyme N6-(dihydrolipoyl)lysine <=> CoA + [Dihydrolipoyllysine-residue acetyltransferase] S-acetyldihydrolipoyllysine (R02569, EC 2.3.1.12). Catalysed by pyruvate dehydrogenase E2 component (dihydrolipoyllysine-residue acetyltransferase): FTO74_00065.
- Alternative to steps 1-3: Pyruvate => Acetyl-CoA. Pyruvate + CoA + NAD+ <=> Acetyl-CoA + CO2 + NADH + H+ (R00209, EC 1.2.1.104). Catalysed by pyruvate dehydrogenase E1 component: aceE; dihydrolipoyl dehydrogenase: lpdA (FTO74_00050); pyruvate dehydrogenase E2 component (dihydrolipoyllysine-residue acetyltransferase): FTO74_00065.
Step 4: Enzyme N6-(dihydrolipoyl)lysine <=> Enzyme N6-(lipoyl)lysine. Enzyme N6-(dihydrolipoyl)lysine + NAD+ <=> Enzyme N6-(lipoyl)lysine + NADH + H+ (R07618, EC 1.8.1.4). Catalysed by dihydrolipoyl dehydrogenase: lpdA.

Citrate cycle (TCA cycle, Krebs cycle) (module M00009, partly present)
Step 1: Acetyl-CoA + Oxaloacetate <=> Citrate. Reaction R00351 (prpC, FTO74_17190), as in step 1 of module M00010.
Step 2: Citrate <=> Isocitrate. Reaction R01325 (FTO74_00765), as in step 2 of module M00010. Then: Reaction R01900 (FTO74_00765), as in step 2 of module M00010. Alternatively: Reaction R01324 (FTO74_00765), as in step 2 of module M00010.
Step 3: Isocitrate <=> 2-Oxoglutarate. Reaction R00709 (FTO74_03380), as in step 3 of module M00010.
Step 4: 2-Oxoglutarate + Enzyme N6-(lipoyl)lysine => [Dihydrolipoyllysine-residue succinyltransferase] S-succinyldihydrolipoyllysine. 2-Oxoglutarate + Thiamin diphosphate <=> 3-Carboxy-1-hydroxypropyl-ThPP + CO2 (R00621, EC 1.2.4.2). Catalysed by 2-oxoglutarate dehydrogenase E1 component: FTO74_15575. Then: 3-Carboxy-1-hydroxypropyl-ThPP + Enzyme N6-(lipoyl)lysine <=> [Dihydrolipoyllysine-residue succinyltransferase] S-succinyldihydrolipoyllysine + Thiamin diphosphate (R03316, EC 1.2.4.2). Catalysed by 2-oxoglutarate dehydrogenase E1 component: FTO74_15575. Alternatively: 2-Oxoglutarate + Enzyme N6-(lipoyl)lysine <=> [Dihydrolipoyllysine-residue succinyltransferase] S-succinyldihydrolipoyllysine + CO2 (R01700, EC 1.2.4.2). Catalysed by 2-oxoglutarate dehydrogenase E1 component: FTO74_15575.
Step 5: [Dihydrolipoyllysine-residue succinyltransferase] S-succinyldihydrolipoyllysine <=> Succinyl-CoA + Enzyme N6-(dihydrolipoyl)lysine. Reaction R02570. No gene is listed for this step.
Step 6: Enzyme N6-(dihydrolipoyl)lysine <=> Enzyme N6-(lipoyl)lysine. Reaction R07618 (lpdA), as in step 4 of module M00307.
Step 7: Succinyl-CoA <=> Succinate. ATP + Succinate + CoA <=> ADP + Orthophosphate + Succinyl-CoA (R00405, EC 6.2.1.5). Catalysed by succinyl-CoA synthetase alpha subunit: sucD (FTO74_17445); succinyl-CoA synthetase beta subunit: sucC (FTO74_17450).
Step 8: Succinate <=> Fumarate. Quinone + Succinate <=> Hydroquinone + Fumarate (R02164, EC 1.3.5.1). Catalysed by succinate dehydrogenase flavoprotein subunit: sdhA (FTO74_12275); succinate dehydrogenase iron-sulfur subunit: sdhB (FTO74_12280); succinate dehydrogenase cytochrome b subunit: FTO74_12270.
Step 9: Fumarate <=> (S)-Malate. (S)-Malate <=> Fumarate + H2O (R01082, EC 4.2.1.2). Catalysed by fumarate hydratase, class I: FTO74_03200; fumarate hydratase, class II: fumC (FTO74_09570).
Step 10: (S)-Malate <=> Oxaloacetate. (S)-Malate + NAD+ <=> Oxaloacetate + NADH + H+ (R00342, EC 1.1.1.37). Catalysed by malate dehydrogenase: mdh (FTO74_12300).

Further reactions
- Oxaloacetate => Phosphoenolpyruvate. GTP + Oxaloacetate <=> GDP + Phosphoenolpyruvate + CO2 (R00431, EC 4.1.1.32). Catalysed by phosphoenolpyruvate carboxykinase (GTP): FTO74_15560.
- Oxaloacetate => Phosphoenolpyruvate. ITP + Oxaloacetate <=> IDP + Phosphoenolpyruvate + CO2 (R00726, EC 4.1.1.32). Catalysed by phosphoenolpyruvate carboxykinase (GTP): FTO74_15560.

Modules complete in this genome
- Citrate cycle, first carbon oxidation, oxaloacetate => 2-oxoglutarate (M00010)
- Pyruvate oxidation, pyruvate => acetyl-CoA (M00307)
- Methylcitrate cycle (M00982)
